Organism: Apibacter muscae. Proteins placed by automatic annotation (unreviewed entries).

Sub-pathway: CO(2) and NH(3) from urea (urease route)
Step 1 of 1: urease (EC 3.5.1.5). Genes: ureC (ETU09_00745, A0A563DKE9), ureB (ETU09_00740, A0A563DKT3)
  urea + 2 H2O + H(+) = hydrogencarbonate + 2 NH4(+) [RHEA:20557]

Pathway: urea degradation (nitrogen metabolism) in Apibacter muscae.
